# Riboflavin metabolism - Cutibacterium avidum
KEGG pathway pra00740
Organism: Cutibacterium avidum (Prokaryotes > Bacteria > Actinomycetota > Cutibacterium)
Derived from the reference map by orthology, which does not show that the pathway is active here.
Class: Metabolism > Metabolism of cofactors and vitamins

Riboflavin biosynthesis, plants and bacteria, GTP => riboflavin/FMN/FAD (module M00125, partly present)
(1) GTP => 2,5-Diamino-6-(5-phospho-D-ribosylamino)pyrimidin-4(3H)-one. GTP + 4 H2O <=> Formate + 2,5-Diamino-6-(5-phospho-D-ribosylamino)pyrimidin-4(3H)-one + 2 Orthophosphate (R00425, EC 3.5.4.25). Catalysed by 3,4-dihydroxy 2-butanone 4-phosphate synthase / GTP cyclohydrolase II: PALO_02210.
(2) 2,5-Diamino-6-(5-phospho-D-ribosylamino)pyrimidin-4(3H)-one => 5-Amino-6-(5'-phosphoribosylamino)uracil. 2,5-Diamino-6-(5-phospho-D-ribosylamino)pyrimidin-4(3H)-one + H2O <=> 5-Amino-6-(5'-phosphoribosylamino)uracil + Ammonia (R03459, EC 3.5.4.26). Catalysed by diaminohydroxyphosphoribosylaminopyrimidine deaminase / 5-amino-6-(5-phosphoribosylamino)uracil reductase: PALO_02200.
(3) 5-Amino-6-(5'-phosphoribosylamino)uracil => 5-Amino-6-(5'-phospho-D-ribitylamino)uracil. 5-Amino-6-(5'-phospho-D-ribitylamino)uracil + NADP+ <=> 5-Amino-6-(5'-phosphoribosylamino)uracil + NADPH + H+ (R03458, EC 1.1.1.193). Catalysed by diaminohydroxyphosphoribosylaminopyrimidine deaminase / 5-amino-6-(5-phosphoribosylamino)uracil reductase: PALO_02200.
(4) 5-Amino-6-(5'-phospho-D-ribitylamino)uracil => 5-Amino-6-(1-D-ribitylamino)uracil. Reaction R07280. No gene is listed for this step.
(5) New starting compound: D-Ribulose 5-phosphate => L-3,4-Dihydroxybutan-2-one 4-phosphate. D-Ribulose 5-phosphate <=> L-3,4-Dihydroxybutan-2-one 4-phosphate + Formate (R07281, EC 4.1.99.12). Catalysed by 3,4-dihydroxy 2-butanone 4-phosphate synthase / GTP cyclohydrolase II: PALO_02210.
(6) 5-Amino-6-(1-D-ribitylamino)uracil + L-3,4-Dihydroxybutan-2-one 4-phosphate => 6,7-Dimethyl-8-(D-ribityl)lumazine. 5-Amino-6-(1-D-ribitylamino)uracil + L-3,4-Dihydroxybutan-2-one 4-phosphate <=> 6,7-Dimethyl-8-(D-ribityl)lumazine + 2 H2O + Orthophosphate (R04457, EC 2.5.1.78). Catalysed by 6,7-dimethyl-8-ribityllumazine synthase: ribH (PALO_02215).
(7) 6,7-Dimethyl-8-(D-ribityl)lumazine => Riboflavin. 2 6,7-Dimethyl-8-(D-ribityl)lumazine <=> Riboflavin + 5-Amino-6-(1-D-ribitylamino)uracil (R00066, EC 2.5.1.9). Catalysed by riboflavin synthase: PALO_02205.
(8) Riboflavin => FMN. ATP + Riboflavin <=> ADP + FMN (R00549, EC 2.7.1.26). Catalysed by riboflavin kinase / FMN adenylyltransferase: PALO_03560; riboflavin kinase / FMN hydrolase: PALO_10240.
(9) FMN => FAD. ATP + FMN <=> Diphosphate + FAD (R00161, EC 2.7.7.2). Catalysed by riboflavin kinase / FMN adenylyltransferase: PALO_03560.

Further reactions
FMN => Riboflavin. FMN + H2O <=> Riboflavin + Orthophosphate (R00548, EC 3.1.3.102). Catalysed by riboflavin kinase / FMN hydrolase: PALO_10240.
Prenol => Dimethylallyl phosphate. Prenol + ATP <=> Dimethylallyl phosphate + ADP (R12897, EC 2.7.1.-). Catalysed by hydroxyethylthiazole kinase: PALO_06630, PALO_10060.

Compounds on the reference map, across all species
FAD; GTP; FMN; D-Ribulose 5-phosphate; Dimethylallyl diphosphate; Riboflavin; Ribitol; Reduced riboflavin; 5-Amino-6-(5'-phosphoribosylamino)uracil; 2,5-Diamino-6-(5-phospho-D-ribosylamino)pyrimidin-4(3H)-one; FADH2; Prenol; Lumichrome; Reduced FMN; Dimethylbenzimidazole; 6,7-Dimethyl-8-(D-ribityl)lumazine; 5-Amino-6-(5'-phospho-D-ribitylamino)uracil; 5-Amino-6-(1-D-ribitylamino)uracil; 7-Hydroxy-6-methyl-8-ribityllumazine; L-3,4-Dihydroxybutan-2-one 4-phosphate; 2-Amino-5-formylamino-6-(5-phospho-D-ribosylamino)pyrimidin-4(3H)-one; 2,5-Diamino-6-(5-phospho-D-ribitylamino)pyrimidin-4(3H)-one; Dimethylallyl phosphate; Prenylated FMNH2

Related pathways
Pentose phosphate pathway; Pentose and glucuronate interconversions; Purine metabolism; Porphyrin metabolism; Terpenoid backbone biosynthesis
